Siroheme biosynthesis in Klenkia marina

Class: Porphyrin-containing compound metabolism. Proteins placed by automatic annotation (unreviewed entries).

Sub-pathway: sirohydrochlorin from precorrin-2
Step 1 of 1: precorrin-2 dehydrogenase (EC 1.3.1.76). Genes: SAMN03159343_0742 (A0A1G4XF70)
  precorrin-2 + NAD(+) = sirohydrochlorin + NADH + 2 H(+) [RHEA:15613]
